Organism: Arabidopsis thaliana
Source: MapMan bin assignment (PLAZA 5.0)

Genes assigned to this bin (1):
- GC6 (golgin Putative 6)

MapMan bin: Vesicle trafficking > post-Golgi trafficking > vesicle tethering > Golgin-mediated tethering > golgin (GC6)
Identifier: 22.3.4.10.7
Parent bin: Vesicle trafficking > post-Golgi trafficking > vesicle tethering > Golgin-mediated tethering
